detoxification of reactive carbonyls in chloroplasts

Organism: Theobroma cacao
Source: CocoaCyc enzyme list, placed on PMN pathways by enzyme name (computationally predicted pathway/genome database)

Identifier: PWY-6786
Synonyms: detoxification of small reactive electrophile species in chloroplasts
Pathway class: Metabolic Clusters; Detoxification
Linked pathways: (Z)-3-hexanal -> lipid peroxidation; (E)-2-pentenal -> lipid peroxidation; pent-1-en-3-one -> lipid peroxidation; (E)-2-hexenal -> lipd peroxidation; trans-4-hexen-3-one -> lipid peroxidation; but-1-en-3-one -> lipid peroxidation; (Z)-but-2-enal -> lipid peroxidation; acrolein -> lipid peroxidation
Evidence in the reference record: author statement, experimental
References: PMID 21169366, 19616008

Summary (from the reference record of this pathway):
General Background Oxidative stress in plants often occurs in response to biotic and abiotic stresses. The reactive oxygen species that form under oxidative stress can damage numerous biomolecules, including proteins and lipids. The chloroplast, an organelle often subject to oxidative stress, contains a high proportion of linolenic and linoleic acids in its membrane. When these prevalent fatty acids undergo lipid peroxidation, a variety of short-chain carbonyls may be formed. A subset of these, α,β-unsaturated carbonyls, such as acrolein are known to cause damage to cells and tissues. In chloroplasts, this damage can threaten to disrupt to vital process of photosynthesis [PMID 18538576, 19578873, 12694595]. Therefore, several mechnisms for detoxifying these reactive carbonyl compounds are present in chloroplasts [PMID 21169366]. Glutathione-S-transferase (GST)-based modification of toxic compounds is one robust system that is supported by high levels of glutathione in the chloroplast. But, there is evidence that compounds such as acrolein reduce the rate of photosynthesis when glutathione needed for detoxification in not available to allow the function of several Calvin cycle enzymes [PMID 19578873]. The NADPH-dependent set of reactions depicted in this metabolic cluster provide another means for reducing the toxicity of reactive eletrophilic carbonyl compounds in the chloroplast [PMID 21169366, 19616008]. Similar pathways for detoxification are likely to exist in the mitochondria and cytosol, but, they will be carried out by a set of related enzymes present in those compartments [PMID 21169366]. About This Pathway Two different type of enzymatic activities that can be used to minimize the threat posed by reactive carbonyl compounds are shown in this metabolic cluster. AOR acts to reduce the the unsaturated bond on α,β-unsaturated carbonyls, leading to the production of saturated ketones and aldehydes. Although the action of this enzyme is important, it cannot detoxify the whole assortment of reactive carbonyl compounds on its own. First, it does not show strong activity against α,β-unsaturated carbonyls that have more than 5 carbons. Second, the saturated aldehydes produced by AOR can also be dangerous to the plant. Therefore, additional enzymes with over-lapping substrate specificities, namely, a chloroplastic aldo-keto reductase and chloroplastic aldehyde reductase contribute to the protection of this organelle by reducing the carbonyl groups on toxic compounds to yield the corresponding alcohols [PMID 21169366, 19616008].

Reaction steps:
1. acrolein + NADPH + H+ <=> allyl alcohol + NADP+ (EC 1.1.1.54; ALLYL-ALCOHOL-DEHYDROGENASE-RXN)
   enzyme: acrolein aldehyde reductase, encoded by Thecc.05G032600, Thecc.02G310900, Thecc.03G154000, Thecc.05G032500, Thecc.05G032400, Thecc.05G032300
2. acrolein + NADPH + H+ => 1-propanal + NADP+ (EC 1.3.1; RXN-12281)
   no enzyme is linked to this step in the database
3. H+ + methylglyoxal + NADPH => hydroxyacetone + NADP+ (EC 1.1.1.21; RXN0-4281)
   enzyme: methylglyoxal reductase, encoded by Thecc.05G304900, Thecc.05G032600, Thecc.02G310900, Thecc.03G154000, Thecc.05G032500, Thecc.05G032400, Thecc.05G293400, Thecc.05G032300, Thecc.05G293300, Thecc.04G225100, Thecc.05G032700, Thecc.04G225200
4. (Z)-3-hexanal + NADPH + H+ => (Z)-hex-3-en-ol + NADP+ (EC 1.1.1; RXN-12300)
   enzyme: cis-3-hexenal reducatase, encoded by Thecc.05G304900, Thecc.05G293400, Thecc.05G293300, Thecc.04G225100, Thecc.04G225200
5. (E)-2-hexenal + NADPH + H+ => (E)-2-hexenol + NADP+ (EC 1.1.1.2; RXN-12299)
   enzyme: trans-2-hexenal reductase, encoded by Thecc.05G304900, Thecc.05G032600, Thecc.02G310900, Thecc.03G154000, Thecc.05G032500, Thecc.05G032400, Thecc.05G293400, Thecc.05G032300, Thecc.05G293300, Thecc.04G225100, Thecc.04G225200
6. (E)-2-pentenal + NADPH + H+ => (E)-2-pentenol + NADP+ (EC 1.1.1; RXN-12297)
   enzyme: trans-2-pentenal reductase, encoded by Thecc.05G304900, Thecc.05G032600, Thecc.02G310900, Thecc.03G154000, Thecc.05G032500, Thecc.05G032400, Thecc.05G293400, Thecc.05G032300, Thecc.05G293300, Thecc.04G225100, Thecc.04G225200
7. trans-4-hexen-3-one + NADPH + H+ => hexan-3-one + NADP+ (EC 1.3.1; RXN-12296)
   no enzyme is linked to this step in the database
8. pent-1-en-3-one + NADPH + H+ => 1-pentan-3-one + NADP+ (EC 1.3.1; RXN-12295)
   no enzyme is linked to this step in the database
9. but-1-en-3-one + NADPH + H+ => butan-2-one + NADP+ (EC 1.3.1; RXN-12293)
   no enzyme is linked to this step in the database
10. (Z)-but-2-enal + NADPH + H+ => 1-butanal + NADP+ (EC 1.3.1; RXN-12292)
   no enzyme is linked to this step in the database

Genes (12): Thecc.05G032600, Thecc.02G310900, Thecc.03G154000, Thecc.05G032500, Thecc.05G032400, Thecc.05G032300, Thecc.05G304900, Thecc.05G293400, Thecc.05G293300, Thecc.04G225100, Thecc.05G032700, Thecc.04G225200
